Pathway: Novobiocin biosynthesis - Providencia rettgeri
KEGG pathway prg00401
Organism: Providencia rettgeri (Prokaryotes > Bacteria > Enterobacteria > Providencia)
Projected from a reference pathway through KEGG orthologs, so not all of it need apply to this organism.
Class: Metabolism > Biosynthesis of other secondary metabolites

Reactions
* L-Tyrosine <=> 3-(4-Hydroxyphenyl)pyruvate. L-Tyrosine + 2-Oxoglutarate <=> 3-(4-Hydroxyphenyl)pyruvate + L-Glutamate (R00734, EC 2.6.1.1, 2.6.1.57, 2.6.1.9). Catalysed by aspartate aminotransferase: aspC (RB151_013360); histidinol-phosphate aminotransferase: hisC (RB151_012470), hisC2 (RB151_024970); aromatic-amino-acid transaminase: tyrB (RB151_005410).
* Prephenate => 3-(4-Hydroxyphenyl)pyruvate. Prephenate + NAD+ <=> 3-(4-Hydroxyphenyl)pyruvate + CO2 + NADH + H+ (R01728, EC 1.3.1.12). Catalysed by chorismate mutase / prephenate dehydrogenase: tyrA (RB151_010130).
